Organism: Oryza sativa Indica Group
Source: PlantRegMap
Method: promoter scan with the factor's binding motif, no further support

Genes with the motif in their promoter (494):
BGIOSGA033932, BGIOSGA019059, BGIOSGA032848, BGIOSGA026626, BGIOSGA020112, BGIOSGA001573, BGIOSGA038836, BGIOSGA008527, BGIOSGA017160, BGIOSGA040295, BGIOSGA016937, BGIOSGA036097, BGIOSGA034674, BGIOSGA028149, BGIOSGA003995, BGIOSGA003949, BGIOSGA015035, BGIOSGA035189, BGIOSGA002812, BGIOSGA013079, BGIOSGA011739, BGIOSGA020154, BGIOSGA018049, BGIOSGA004410, BGIOSGA038471,
BGIOSGA034179, BGIOSGA013377, BGIOSGA018934, BGIOSGA010222, BGIOSGA039692, BGIOSGA006289, BGIOSGA001784, BGIOSGA009359, BGIOSGA020939, BGIOSGA031370, BGIOSGA024258, BGIOSGA000159, BGIOSGA007559, BGIOSGA035691, BGIOSGA032522, BGIOSGA027197, BGIOSGA002583, BGIOSGA013023, BGIOSGA010451, BGIOSGA033706, BGIOSGA039749, BGIOSGA022528, BGIOSGA006356, BGIOSGA008455, BGIOSGA014908,
BGIOSGA011226, BGIOSGA001441, BGIOSGA027283, BGIOSGA015039, BGIOSGA001087, BGIOSGA027874, BGIOSGA029592, BGIOSGA025961, BGIOSGA028358, BGIOSGA019441, BGIOSGA029502, BGIOSGA038413, BGIOSGA004177, BGIOSGA032316, BGIOSGA011717, BGIOSGA025984, BGIOSGA002905, BGIOSGA015450, BGIOSGA024580, BGIOSGA018726, BGIOSGA026601, BGIOSGA009529, BGIOSGA008192, BGIOSGA016753, BGIOSGA038733,
BGIOSGA002814, BGIOSGA029493, BGIOSGA014741, BGIOSGA007802, BGIOSGA017707, BGIOSGA022491, BGIOSGA013813, BGIOSGA039208, BGIOSGA017687, BGIOSGA020349, BGIOSGA020625, BGIOSGA029496, BGIOSGA024563, BGIOSGA024468, BGIOSGA038941, BGIOSGA024958, BGIOSGA029780, BGIOSGA028148, BGIOSGA011006, BGIOSGA025993, BGIOSGA035140, BGIOSGA014767, BGIOSGA035983, BGIOSGA033620, BGIOSGA000684,
BGIOSGA003133, BGIOSGA023513, BGIOSGA014437, BGIOSGA022310, BGIOSGA027910, BGIOSGA003998, BGIOSGA017764, BGIOSGA031576, BGIOSGA033915, BGIOSGA029594, BGIOSGA024221, BGIOSGA017241, BGIOSGA039241, BGIOSGA037702, BGIOSGA012576, BGIOSGA016532, BGIOSGA037162, BGIOSGA009541, BGIOSGA003162, BGIOSGA023559, BGIOSGA025613, BGIOSGA025249, BGIOSGA012149, BGIOSGA026000, BGIOSGA010939,
BGIOSGA001933, BGIOSGA036606, BGIOSGA034332, BGIOSGA009108, BGIOSGA006558, BGIOSGA025052, BGIOSGA033220, BGIOSGA024505, BGIOSGA017127, BGIOSGA014354, BGIOSGA008914, BGIOSGA018655, BGIOSGA035395, BGIOSGA022989, BGIOSGA016885, BGIOSGA004131, BGIOSGA004008, BGIOSGA011789, BGIOSGA039125, BGIOSGA004704, BGIOSGA028022, BGIOSGA019594, BGIOSGA032357, BGIOSGA040282, BGIOSGA025284,
BGIOSGA009374, BGIOSGA009612, BGIOSGA016394, BGIOSGA023457, BGIOSGA020635, BGIOSGA009917, BGIOSGA039344, BGIOSGA012337, BGIOSGA017883, BGIOSGA029078, BGIOSGA013777, BGIOSGA039048, BGIOSGA040352, BGIOSGA001269, BGIOSGA030468, BGIOSGA000381, BGIOSGA033307, BGIOSGA018393, BGIOSGA028776, BGIOSGA022782, BGIOSGA016072, BGIOSGA036838, BGIOSGA032846, BGIOSGA038207, BGIOSGA004412,
BGIOSGA011242, BGIOSGA012485, BGIOSGA033461, BGIOSGA037273, BGIOSGA026977, BGIOSGA021803, BGIOSGA025629, BGIOSGA003011, BGIOSGA040724, BGIOSGA027731, BGIOSGA011964, BGIOSGA009120, BGIOSGA039657, BGIOSGA005984, BGIOSGA003904, BGIOSGA022266, BGIOSGA005400, BGIOSGA030255, BGIOSGA038887, BGIOSGA004032, BGIOSGA038728, BGIOSGA039143, BGIOSGA025490, BGIOSGA026960, BGIOSGA001752,
BGIOSGA025672, BGIOSGA009867, BGIOSGA014811, BGIOSGA014165, BGIOSGA021525, BGIOSGA002734, BGIOSGA029957, BGIOSGA019925, BGIOSGA034956, BGIOSGA032332, BGIOSGA000861, BGIOSGA033197, BGIOSGA021860, BGIOSGA017059, BGIOSGA021065, BGIOSGA008599, BGIOSGA016347, BGIOSGA000090, BGIOSGA014556, BGIOSGA001754, BGIOSGA005113, BGIOSGA022031, BGIOSGA017359, BGIOSGA024240, BGIOSGA016803,
BGIOSGA029513, BGIOSGA032641, BGIOSGA040296, BGIOSGA005874, BGIOSGA026945, BGIOSGA039996, BGIOSGA015894, BGIOSGA018414, BGIOSGA004420, BGIOSGA031679, BGIOSGA029958, BGIOSGA013294, BGIOSGA039186, BGIOSGA018793, BGIOSGA016357, BGIOSGA039533, BGIOSGA039013, BGIOSGA023968, BGIOSGA020629, BGIOSGA002798, BGIOSGA039220, BGIOSGA015047, BGIOSGA000553, BGIOSGA018666, BGIOSGA029770,
BGIOSGA026089, BGIOSGA009706, BGIOSGA015760, BGIOSGA026048, BGIOSGA027224, BGIOSGA040686, BGIOSGA023807, BGIOSGA039487, BGIOSGA030100, BGIOSGA037096, BGIOSGA019619, BGIOSGA003231, BGIOSGA022883, BGIOSGA007522, BGIOSGA039611, BGIOSGA001759, BGIOSGA040651, BGIOSGA040613, BGIOSGA011166, BGIOSGA032353, BGIOSGA025053, BGIOSGA000641, BGIOSGA023105, BGIOSGA038744, BGIOSGA015468,
BGIOSGA020561, BGIOSGA014229, BGIOSGA011238, BGIOSGA022937, BGIOSGA018102, BGIOSGA020425, BGIOSGA030777, BGIOSGA029327, BGIOSGA005072, BGIOSGA001761, BGIOSGA040261, BGIOSGA010630, BGIOSGA004403, BGIOSGA005275, BGIOSGA009175, BGIOSGA009774, BGIOSGA028359, BGIOSGA040343, BGIOSGA007075, BGIOSGA006647, BGIOSGA004330, BGIOSGA033857, BGIOSGA002610, BGIOSGA004289, BGIOSGA038660,
BGIOSGA005272, BGIOSGA023467, BGIOSGA022783, BGIOSGA025573, BGIOSGA014813, BGIOSGA031621, BGIOSGA039529, BGIOSGA004199, BGIOSGA031032, BGIOSGA005399, BGIOSGA007450, BGIOSGA036566, BGIOSGA036295, BGIOSGA025084, BGIOSGA012906, BGIOSGA040563, BGIOSGA019438, BGIOSGA040339, BGIOSGA020591, BGIOSGA036162, BGIOSGA040266, BGIOSGA032812, BGIOSGA020002, BGIOSGA032002, BGIOSGA034234,
BGIOSGA004777, BGIOSGA007683, BGIOSGA005151, BGIOSGA006936, BGIOSGA000950, BGIOSGA002009, BGIOSGA007697, BGIOSGA028718, BGIOSGA038875, BGIOSGA040714, BGIOSGA002371, BGIOSGA032141, BGIOSGA024679, BGIOSGA029279, BGIOSGA025175, BGIOSGA040136, BGIOSGA003521, BGIOSGA009992, BGIOSGA000089, BGIOSGA021276, BGIOSGA014005, BGIOSGA024513, BGIOSGA028210, BGIOSGA008985, BGIOSGA036329,
BGIOSGA019861, BGIOSGA003559, BGIOSGA005578, BGIOSGA039823, BGIOSGA039578, BGIOSGA021061, BGIOSGA020086, BGIOSGA039667, BGIOSGA032436, BGIOSGA040361, BGIOSGA038632, BGIOSGA025382, BGIOSGA016958, BGIOSGA027228, BGIOSGA009077, BGIOSGA032932, BGIOSGA021216, BGIOSGA033411, BGIOSGA033531, BGIOSGA002765, BGIOSGA027035, BGIOSGA039903, BGIOSGA015891, BGIOSGA033121, BGIOSGA025590,
BGIOSGA005527, BGIOSGA038923, BGIOSGA001866, BGIOSGA015160, BGIOSGA025248, BGIOSGA031176, BGIOSGA006041, BGIOSGA001629, BGIOSGA039213, BGIOSGA005431, BGIOSGA039405, BGIOSGA012871, BGIOSGA008189, BGIOSGA024838, BGIOSGA040503, BGIOSGA032889, BGIOSGA013661, BGIOSGA017317, BGIOSGA006067, BGIOSGA040165, BGIOSGA020632, BGIOSGA007419, BGIOSGA011771, BGIOSGA038583, BGIOSGA036733,
BGIOSGA032398, BGIOSGA038946, BGIOSGA025887, BGIOSGA002516, BGIOSGA028104, BGIOSGA039494, BGIOSGA025165, BGIOSGA018736, BGIOSGA021817, BGIOSGA005635, BGIOSGA014270, BGIOSGA026059, BGIOSGA035976, BGIOSGA034201, BGIOSGA016801, BGIOSGA040390, BGIOSGA037882, BGIOSGA010716, BGIOSGA016348, BGIOSGA038873, BGIOSGA031983, BGIOSGA017657, BGIOSGA039020, BGIOSGA020020, BGIOSGA013340,
BGIOSGA025384, BGIOSGA018728, BGIOSGA030258, BGIOSGA010063, BGIOSGA011066, BGIOSGA036216, BGIOSGA031074, BGIOSGA012128, BGIOSGA039902, BGIOSGA016383, BGIOSGA038840, BGIOSGA006226, BGIOSGA018698, BGIOSGA006374, BGIOSGA007617, BGIOSGA032720, BGIOSGA002092, BGIOSGA020651, BGIOSGA003915, BGIOSGA023936, BGIOSGA007724, BGIOSGA035222, BGIOSGA014346, BGIOSGA039658, BGIOSGA017515,
BGIOSGA027880, BGIOSGA019976, BGIOSGA027267, BGIOSGA013973, BGIOSGA010318, BGIOSGA025814, BGIOSGA035387, BGIOSGA040047, BGIOSGA030689, BGIOSGA009872, BGIOSGA007144, BGIOSGA012157, BGIOSGA010064, BGIOSGA001591, BGIOSGA031821, BGIOSGA021164, BGIOSGA029344, BGIOSGA031236, BGIOSGA026328, BGIOSGA007054, BGIOSGA023560, BGIOSGA009139, BGIOSGA033203, BGIOSGA037935, BGIOSGA013831,
BGIOSGA013735, BGIOSGA005938, BGIOSGA020099, BGIOSGA034371, BGIOSGA022277, BGIOSGA013389, BGIOSGA026445, BGIOSGA037730, BGIOSGA003574, BGIOSGA022485, BGIOSGA028147, BGIOSGA026632, BGIOSGA035598, BGIOSGA034365, BGIOSGA024899, BGIOSGA017660, BGIOSGA016602, BGIOSGA006761, BGIOSGA038416

Regulon: BGIOSGA016164 targets
